Galactose metabolism in Psychrobacter fozii

Class: Carbohydrate metabolism. Proteins placed by automatic annotation (unreviewed entries).

Member: UDP-glucose 4-epimerase (EC 5.1.3.2). Genes: DFP82_101374 (A0A2V4W0A2)
  UDP-alpha-D-glucose = UDP-alpha-D-galactose [RHEA:22168]
